# RNA processing > RNA 3'-end processing > mRNA polyadenylation > Cleavage Stimulatory Factor (CstF) complex > component CstF77/Rna14

Organism: Secale cereale
Source: MapMan bin assignment (PLAZA 5.0)

Genes assigned to this bin (1):
- GWHGASIY013411

Identifier: 16.3.1.3.1
Parent bin: RNA processing > RNA 3'-end processing > mRNA polyadenylation > Cleavage Stimulatory Factor (CstF) complex
